Fructan biosynthesis

Organism: Triticum timopheevii subsp. timopheevii
Source: Plant Reactome R-TTI-1119360; GO: fructan biosynthetic process (GO:0010146)

Inferred computationally, by protein orthology, from the curated rice pathway; names of forms and residue numbers follow that pathway's proteins.

Part of: Carbohydrate metabolism

Steps:

Reaction 1: sucrose+sucrose->1-kestotriose+beta-D-glucose
Inputs: 2 Suc
Outputs: 1-kestotriose + beta-D-glucose
Location: cytosol
Catalyst: beta-fructofuranosidase, sucrose 1F-fructosyltransferase activity (EC 2.4.1.99)
Where:
  Suc = sucrose
  1-kestotriose = 1-kestose
  beta-D-glucose = D-glucopyranose
  beta-fructofuranosidase = any of Homologues of glycosyl hydrolases (LOC_OS02G01590.1), Homologues of glycosyl hydrolases (LOC_OS04G45290.1)
  Homologues of glycosyl hydrolases (LOC_OS02G01590.1) = any of Tritim_EIv0.3_1262180, Tritim_EIv0.3_1262170, Tritim_EIv0.3_0784510, Tritim_EIv0.3_1262200, Tritim_EIv0.3_0784500, Tritim_EIv0.3_1500180, Tritim_EIv0.3_1262230, Tritim_EIv0.3_0784520
  Homologues of glycosyl hydrolases (LOC_OS04G45290.1) = any of Tritim_EIv0.3_0405610, Tritim_EIv0.3_0273710

Members (10): Tritim_EIv0.3_0273710, Tritim_EIv0.3_0405610, Tritim_EIv0.3_0784500, Tritim_EIv0.3_0784510, Tritim_EIv0.3_0784520, Tritim_EIv0.3_1262170, Tritim_EIv0.3_1262180, Tritim_EIv0.3_1262200, Tritim_EIv0.3_1262230, Tritim_EIv0.3_1500180